A KEGG organism pathway
Organism: Hemicordylus capensis (graceful crag lizard) (Eukaryotes > Animals > Reptiles > Squamata)
The steps and any description are KEGG's general ones. This genome's genes are matched to them by orthology.

Interactions and regulation (reference wiring, genes placed by orthology):
- HGS binds TSG101.
- PPIA/128341172 [PPIA] binds TNPO3.
- TNPO3 binds CPSF6/CPSF7.
- CPSF6/CPSF7 binds TNPO3.
- TNPO3 binds PPIA/128341172 [PPIA].
- RAN binds XPO1.
- AFF4 binds CDK9/128350684 [CDK9], CCNT2/CCNT1, ELL2/ELL and MLLT3/MLLT1.
- CDK9/128350684 [CDK9] phosphorylates NELFA/NELFB/NELFCD and SUPT4H1/SUPT5H.

Genes:
- FURIN (128334891): furin [K01349; EC 3.4.21.75]
- CDK9 (128338985): cyclin-dependent kinase 9 isoform X1 [K02211; EC 2.7.11.22, 2.7.11.23]
- 128350684: cyclin-dependent kinase 9-like [K02211; EC 2.7.11.22, 2.7.11.23]
- PPIA (128333583): peptidyl-prolyl cis-trans isomerase A [K03767; EC 5.2.1.8]
- 128341172: peptidyl-prolyl cis-trans isomerase A-like [K03767; EC 5.2.1.8]
- 128329096: C-C chemokine receptor type 5-like [K04180]
- 128329097: C-C chemokine receptor type 5-like [K04180]
- 128329099: C-C chemokine receptor type 2-like [K04180]
- 128331905: C-C chemokine receptor type 5-like [K04180]
- CXCR4 (128341052): C-X-C chemokine receptor type 4 [K04189]
- EP300 (128327102): histone acetyltransferase p300 [K04498; EC 2.3.1.48]
- CREBBP (128336393): CREB-binding protein isoform X1 [K04498; EC 2.3.1.48]
- KAT2A (128329997): histone acetyltransferase KAT2A [K06062; EC 2.3.1.48]
- KAT2B (128330784): histone acetyltransferase KAT2B isoform X1 [K06062; EC 2.3.1.48]
- 128342825: uncharacterized protein LOC128342825 [K06454]
- RAN (128337899): GTP-binding nuclear protein Ran [K07936]
- PIN1 (128345587): peptidyl-prolyl cis-trans isomerase NIMA-interacting 1 [K09578; EC 5.2.1.8]
- MAP1A (128335044): microtubule-associated protein 1 [K10429]
- MAP1B (128344944): microtubule-associated protein 1 [K10429]
- MAP1S (128345426): microtubule-associated protein 1 [K10429]
- SMARCB1 (128338247): SWI/SNF-related matrix-associated actin-dependent regulator of chromatin subfamily B member 1 [K11648]
- 128348978: E3 SUMO-protein ligase RanBP2-like isoform X1 [K12172; EC 2.3.2.-]
- HGS (128347119): hepatocyte growth factor-regulated tyrosine kinase substrate isoform X1 [K12182]
- TSG101 (128341037): tumor susceptibility gene 101 protein [K12183]
- CHMP4B (128323816): charged multivesicular body protein 4b [K12194]
- CHMP4A (128330295): charged multivesicular body protein 4a [K12194]
- CHMP6 (128346987): charged multivesicular body protein 6 [K12195]
- VPS4B (128322962): vacuolar protein sorting-associated protein 4B isoform X1 [K12196]
- VPS4A (128334199): vacuolar protein sorting-associated protein 4A [K12196]
- PDCD6IP (128329939): programmed cell death 6-interacting protein isoform X1 [K12200]
- XPO1 (128323760): exportin-1 isoform X1 [K14290]
- NUP153 (128323396): nuclear pore complex protein Nup153 isoform X1 [K14296]
- CPSF6 (128327318): cleavage and polyadenylation specificity factor subunit 6 isoform X1 [K14398]
- CPSF7 (128327755): cleavage and polyadenylation specificity factor subunit 7 isoform X1 [K14398]
- 128351323: interferon-induced GTP-binding protein Mx1-like isoform X1 [K14754]
- SUPT4H1 (128335809): transcription elongation factor SPT4 isoform X1 [K15171]
- SUPT5H (128333145): transcription elongation factor SPT5 isoform X1 [K15172]
- NELFA (128348705): negative elongation factor A [K15179]
- NELFB (128339095): negative elongation factor B [K15180]
- NELFCD (128324741): negative elongation factor C/D [K15181]
- ELL2 (128344065): RNA polymerase II elongation factor ELL [K15183]
- ELL (128347200): RNA polymerase II elongation factor ELL [K15183]
- AFF4 (128342348): AF4/FMR2 family member 4 [K15185]
- MLLT3 (128341656): YEATS domain-containing protein 1/3 [K15187]
- MLLT1 (128345628): YEATS domain-containing protein 1/3 [K15187]
- CCNT2 (128326551): cyclin T [K15188]
- CCNT1 (128347939): cyclin T [K15188]
- TNPO3 (128326784): transportin-3 [K15436]
- BICD1 (128327916): protein bicaudal D homolog 1 isoform X1 [K18739]
- 128342964: protein bicaudal D homolog 2-like [K18739]
- SAMHD1 (128322940): deoxynucleoside triphosphate triphosphohydrolase SAMHD1 [K22544; EC 3.1.5.-]
- PSIP1 (128344794): PC4 and SFRS1-interacting protein [K25057]
- SERINC5 (128345063): serine incorporator 5 [K25655]
- SERINC3 (128325283): serine incorporator 3 [K25661]
- FEZ1 (128333556): fasciculation and elongation protein zeta-1 isoform X1 [K25663]
- MDFIC (128327901): MyoD family inhibitor domain-containing protein [K27688]

The pathway described above: Viral life cycle - HIV-1 - Hemicordylus capensis (graceful crag lizard)
KEGG pathway hcg03250
Class: Genetic Information Processing > Information processing in viruses
